# RNA biosynthesis > RNA polymerase II-dependent transcription > transcription initiation > TFIIh basal transcription factor complex > CAK kinase module > regulatory component CYCH

Organism: Spirodela polyrhiza
Source: MapMan bin assignment (MapMan store resource 545)

Genes assigned to this bin (1):
- spipo19g0021400

Identifier: 15.3.3.5.2.3
Parent bin: RNA biosynthesis > RNA polymerase II-dependent transcription > transcription initiation > TFIIh basal transcription factor complex > CAK kinase module
